Organism: Euzebyella marina. Proteins placed by automatic annotation (unreviewed entries).

Sub-pathway: L-lactaldehyde and glycerone phosphate from L-fucose
Step 1 of 3: L-fucose isomerase (EC 5.3.1.25). Genes: fucI (D1013_15130, A0A3G2L8N0)
  L-fucose = L-fuculose [RHEA:17233]

Pathway: L-fucose degradation (carbohydrate degradation) in Euzebyella marina.
